D-gluconate degradation in Jaminaea rosea

Class: Carbohydrate acid metabolism. Proteins placed by automatic annotation (unreviewed entries).

Member: gluconokinase (EC 2.7.1.12). Genes: BDZ90DRAFT_253222 (A0A316UVP9)
  D-gluconate + ATP = 6-phospho-D-gluconate + ADP + H(+) [RHEA:19433]
